TRNA-queuosine biosynthesis in Rubrobacter radiotolerans

Class: tRNA modification. Proteins placed by automatic annotation (unreviewed entries).

Member: tRNA-guanosine(34) preQ1 transglycosylase (EC 2.4.2.29). Genes: tgt (RradSPS_1327, A0A023X3N6)
  7-aminomethyl-7-carbaguanine + guanosine(34) in tRNA = 7-aminomethyl-7-carbaguanosine(34) in tRNA + guanine [RHEA:24104]
Member: S-adenosylmethionine:tRNA ribosyltransferase-isomerase (EC 2.4.99.17). Genes: queA (RradSPS_1326, A0A023X3I8)
  7-aminomethyl-7-carbaguanosine(34) in tRNA + S-adenosyl-L-methionine = epoxyqueuosine(34) in tRNA + adenine + L-methionine + 2 H(+) [RHEA:32155]
